Tetrahydrofolate interconversion in Sporormia fimetaria CBS 119925

Class: One-carbon metabolism. Proteins placed by automatic annotation (unreviewed entries).

Member: glycine hydroxymethyltransferase (EC 2.1.2.1). Genes: M011DRAFT_497397 (A0A6A6UX34), M011DRAFT_463190 (A0A6A6VPA4)
  (6R)-5,10-methylene-5,6,7,8-tetrahydrofolate + glycine + H2O = (6S)-5,6,7,8-tetrahydrofolate + L-serine [RHEA:15481]
Member: formate--tetrahydrofolate ligase (EC 6.3.4.3). Genes: M011DRAFT_472312 (A0A6A6UW47)
  (6S)-5,6,7,8-tetrahydrofolate + formate + ATP = (6R)-10-formyltetrahydrofolate + ADP + phosphate [RHEA:20221]
Other members. Genes: M011DRAFT_407372 (A0A6A6V5G5), M011DRAFT_468840 (A0A6A6V6Y3)
